Organism: Microvirga thermotolerans. Proteins placed by automatic annotation (unreviewed entries).

Sub-pathway: chorismate from D-erythrose 4-phosphate and phosphoenolpyruvate
Step 2 of 7: 3-dehydroquinate synthase (EC 4.2.3.4). Genes: aroB (GDR74_17360, A0A5P9K5L0)
  7-phospho-2-dehydro-3-deoxy-D-arabino-heptonate = 3-dehydroquinate + phosphate [RHEA:21968]
Step 3 of 7: 3-dehydroquinate dehydratase (EC 4.2.1.10). Genes: aroQ (GDR74_08995, A0A5P9JW65)
  3-dehydroquinate = 3-dehydroshikimate + H2O [RHEA:21096]
Step 4 of 7: shikimate dehydrogenase (NADP(+)) (EC 1.1.1.25). Genes: aroE (GDR74_01325, A0A5P9JQC1)
  shikimate + NADP(+) = 3-dehydroshikimate + NADPH + H(+) [RHEA:17737]
Step 5 of 7: shikimate kinase (EC 2.7.1.71). Genes: aroK (GDR74_17355, A0A5P9JZG7)
  shikimate + ATP = 3-phosphoshikimate + ADP + H(+) [RHEA:13121]
Step 6 of 7: 3-phosphoshikimate 1-carboxyvinyltransferase (EC 2.5.1.19). Genes: aroA (GDR74_15730, A0A5P9K4Y9)
  3-phosphoshikimate + phosphoenolpyruvate = 5-O-(1-carboxyvinyl)-3-phosphoshikimate + phosphate [RHEA:21256]
Step 7 of 7: chorismate synthase (EC 4.2.3.5). Genes: aroC (GDR74_06440, A0A5P9JVU1)
  5-O-(1-carboxyvinyl)-3-phosphoshikimate = chorismate + phosphate [RHEA:21020]

Pathway: chorismate biosynthesis (metabolic intermediate biosynthesis) in Microvirga thermotolerans.
